Organism: Martinezella paranaensis. Proteins placed by automatic annotation (unreviewed entries).

Sub-pathway: 1-deoxy-D-xylulose 5-phosphate from D-glyceraldehyde 3-phosphate and pyruvate
Step 1 of 1: 1-deoxy-D-xylulose-5-phosphate synthase (EC 2.2.1.7). Genes: dxs (GGD50_000256, A0A7W8XLW0)
  D-glyceraldehyde 3-phosphate + pyruvate + H(+) = 1-deoxy-D-xylulose 5-phosphate + CO2 [RHEA:12605]

Pathway: 1-deoxy-D-xylulose 5-phosphate biosynthesis (metabolic intermediate biosynthesis) in Martinezella paranaensis.
